UDP-alpha-D-xylose biosynthesis in Phocaeicola vulgatus CL09T03C04

Class: Nucleotide-sugar biosynthesis. Proteins placed by automatic annotation (unreviewed entries).

Other members. Genes: HMPREF1058_02611 (I9U462)
